# Hasp
Organism: Drosophila melanogaster

Receptors in cell-cell communication lists:
- CG9095: listed by FlyPhoneDB2; other; moderate rank; prediction